PpGpp biosynthesis in Conexibacter woesei DSM 14684

Class: Purine metabolism. Proteins placed by automatic annotation (unreviewed entries).

Sub-pathway: ppGpp from GTP
Step 1 of 2: GTP diphosphokinase (EC 2.7.6.5). Genes: Cwoe_3187 (D3FDZ0)
  GTP + ATP = guanosine 3'-diphosphate 5'-triphosphate + AMP [RHEA:22088]
